L-methionine biosynthesis via de novo pathway in Aliidiomarina sanyensis

Class: Amino-acid biosynthesis. Proteins placed by automatic annotation (unreviewed entries).

Sub-pathway: L-homoserine from L-aspartate
Step 1 of 3: aspartate kinase (EC 2.7.2.4). Genes: CWE11_00350 (A0A432WRB0)
  L-aspartate + ATP = 4-phospho-L-aspartate + ADP [RHEA:23776]
Step 1 of 3: aspartate kinase (EC 2.7.2.4); homoserine dehydrogenase (EC 1.1.1.3). Genes: CWE11_07945 (A0A432WG52)
  L-aspartate + ATP = 4-phospho-L-aspartate + ADP [RHEA:23776]
  L-homoserine + NAD(+) = L-aspartate 4-semialdehyde + NADH + H(+) [RHEA:15757]
  L-homoserine + NADP(+) = L-aspartate 4-semialdehyde + NADPH + H(+) [RHEA:15761]
Step 2 of 3: aspartate-semialdehyde dehydrogenase (EC 1.2.1.11). Genes: asd (CWE11_08950, A0A432WDK0)
  L-aspartate 4-semialdehyde + phosphate + NADP(+) = 4-phospho-L-aspartate + NADPH + H(+) [RHEA:24284]

Sub-pathway: O-succinyl-L-homoserine from L-homoserine
Step 1 of 1: homoserine O-succinyltransferase (EC 2.3.1.46). Genes: metAS (CWE11_00105, A0A432WR58)
  L-homoserine + succinyl-CoA = O-succinyl-L-homoserine + CoA [RHEA:22008]
